Set: KEGG_CHROMOSOME_TRANSMISSION_FIDELITY_PROTEIN_4
Species: Populus trichocarpa
Database: PlantGSEA
Description: chromosome transmission fidelity protein 4

Genes (1):
Potri.012G065200
